AMP biosynthesis via de novo pathway in Streptomyces carminius

Class: Purine metabolism. Proteins placed by automatic annotation (unreviewed entries).

Sub-pathway: AMP from IMP
Step 1 of 2: adenylosuccinate synthase (EC 6.3.4.4). Genes: purA (CUT44_15125, A0A2M8LY67)
  IMP + L-aspartate + GTP = N(6)-(1,2-dicarboxyethyl)-AMP + GDP + phosphate + 2 H(+) [RHEA:15753]
Step 2 of 2: adenylosuccinate lyase (EC 4.3.2.2). Genes: CUT44_01385 (A0A2M8M167)
  (2S)-2-[5-amino-1-(5-phospho-beta-D-ribosyl)imidazole-4-carboxamido]succinate = 5-amino-1-(5-phospho-beta-D-ribosyl)imidazole-4-carboxamide + fumarate [RHEA:23920]
  N(6)-(1,2-dicarboxyethyl)-AMP = fumarate + AMP [RHEA:16853]
